Pathway: Monobactam biosynthesis - Bdellovibrio bacteriovorus Tiberius
KEGG pathway bbat00261
Organism: Bdellovibrio bacteriovorus Tiberius (Prokaryotes > Bacteria > Bdellovibrionota > Bdellovibrio)
Derived from the reference map by orthology, which does not show that the pathway is active here.
Class: Metabolism > Biosynthesis of other secondary metabolites

## Reactions
L-Aspartate => 4-Phospho-L-aspartate. ATP + L-Aspartate <=> ADP + 4-Phospho-L-aspartate (R00480, EC 2.7.2.4). Catalysed by aspartate kinase: lysC (Bdt_0124), lysC (Bdt_0510).
Pyruvate + L-Aspartate 4-semialdehyde => (2S,4S)-4-Hydroxy-2,3,4,5-tetrahydrodipicolinate. L-Aspartate 4-semialdehyde + Pyruvate <=> (2S,4S)-4-Hydroxy-2,3,4,5-tetrahydrodipicolinate + H2O (R10147, EC 4.3.3.7). Catalysed by 4-hydroxy-tetrahydrodipicolinate synthase: dapA (Bdt_0043).
(2S,4S)-4-Hydroxy-2,3,4,5-tetrahydrodipicolinate => 2,3,4,5-Tetrahydrodipicolinate. 2,3,4,5-Tetrahydrodipicolinate + NAD+ + H2O <=> (2S,4S)-4-Hydroxy-2,3,4,5-tetrahydrodipicolinate + NADH + H+ (R04198, EC 1.17.1.8). Catalysed by 4-hydroxy-tetrahydrodipicolinate reductase: dapB (Bdt_0044).
(2S,4S)-4-Hydroxy-2,3,4,5-tetrahydrodipicolinate => 2,3,4,5-Tetrahydrodipicolinate. 2,3,4,5-Tetrahydrodipicolinate + NADP+ + H2O <=> (2S,4S)-4-Hydroxy-2,3,4,5-tetrahydrodipicolinate + NADPH + H+ (R04199, EC 1.17.1.8). Catalysed by 4-hydroxy-tetrahydrodipicolinate reductase: dapB.

## Other genes on the map
asd (Bdt_0473): aspartate-semialdehyde dehydrogenase [K00133; EC 1.2.1.11]
